Organism: Homo sapiens

Components:
- ARF6 (ADP-ribosylation factor 6, UniProt P62330)
- CSMD2 (CUB and sushi domain-containing protein 2, UniProt Q7Z408)
- MUC20 (Mucin-20, UniProt Q8N307)

hu.MAP: huMAP3_14863.1
Evidence: machine learning method evidence used in automatic assertion (ECO:0008004)

Complex: Predicted complex ARF6-CSMD2-MUC20
Complex Portal accession: CPX-25509